Organism: Olea europaea
Source: MapMan bin assignment (PLAZA 5.0)

Phosphatidate (35):
Oeu000060.1, Oeu002537.1, Oeu008270.1, Oeu009500.1, Oeu011708.1, Oeu014324.1, Oeu015021.1, Oeu017929.1, Oeu019370.1, Oeu019444.1, Oeu024623.1, Oeu024858.2, Oeu025037.1, Oeu025450.1, Oeu027094.2, Oeu027145.1, Oeu027354.1, Oeu027355.1, Oeu030515.1, Oeu033777.1, Oeu035502.1, Oeu036599.1, Oeu039026.1, Oeu039027.1, Oeu040039.1,
Oeu044550.1, Oeu046195.2, Oeu049928.1, Oeu050105.2, Oeu051847.1, Oeu054273.3, Oeu054415.1, Oeu058833.1, Oeu058834.1, Oeu064320.2

Diacylglycerol (15):
Oeu000992.1, Oeu007190.2, Oeu007191.1, Oeu007691.1, Oeu026497.1, Oeu027431.1, Oeu027432.1, Oeu029419.1, Oeu036846.1, Oeu042243.1, Oeu048375.1, Oeu050387.1, Oeu053809.1, Oeu057763.2, Oeu060090.1

Triacylglycerol (8):
Oeu012285.1, Oeu026996.1, Oeu032802.1, Oeu039145.1, Oeu051295.1, Oeu054835.1, Oeu058718.1, Oeu061167.1

Phosphatidylethanolamine (18):
Oeu059219.1, Oeu027960.3, Oeu024129.1, Oeu011823.1, Oeu058604.1, Oeu035742.1, Oeu032059.1, Oeu037206.2, Oeu052048.1, Oeu026915.3, Oeu024431.2, Oeu009862.2, Oeu054562.1, Oeu046017.1, Oeu047369.1, Oeu044957.1, Oeu034195.1, Oeu047368.1

Phosphatidylcholine (22):
Oeu001930.1, Oeu003072.1, Oeu004341.1, Oeu011906.1, Oeu011907.1, Oeu013862.1, Oeu013866.1, Oeu013867.1, Oeu024129.1, Oeu024591.2, Oeu027264.3, Oeu031771.1, Oeu042081.1, Oeu042085.1, Oeu046063.1, Oeu046064.1, Oeu046930.1, Oeu052708.1, Oeu054562.1, Oeu060130.1, Oeu061444.1, Oeu062362.1

Phosphatidylserine (3):
Oeu031392.1, Oeu036128.1, Oeu048389.1

Phosphatidylglycerol (16):
Oeu040028.1, Oeu048301.2, Oeu017251.1, Oeu000050.1, Oeu063226.1, Oeu005823.1, Oeu044862.1, Oeu021610.1, Oeu020065.1, Oeu020733.1, Oeu002608.1, Oeu036249.1, Oeu039090.1, Oeu007997.2, Oeu040697.1, Oeu032594.1

Cardiolipin (3):
Oeu047750.1, Oeu030389.1, Oeu030387.1

MapMan bin: Lipid metabolism > glycerolipid biosynthesis
Identifier: 5.2
Parent bin: Lipid metabolism
Child terms with annotated genes: Lipid metabolism > glycerolipid biosynthesis > phosphatidate (35); Lipid metabolism > glycerolipid biosynthesis > diacylglycerol (15); Lipid metabolism > glycerolipid biosynthesis > triacylglycerol (8); Lipid metabolism > glycerolipid biosynthesis > phosphatidylethanolamine (18); Lipid metabolism > glycerolipid biosynthesis > phosphatidylcholine (22); Lipid metabolism > glycerolipid biosynthesis > phosphatidylserine (3); Lipid metabolism > glycerolipid biosynthesis > phosphatidylglycerol (16); Lipid metabolism > glycerolipid biosynthesis > cardiolipin (3)
